L-ascorbate degradation III in Undaria pinnatifida
Subsystem of 16bestgem Undaria pinnatifida, a genome-scale metabolic model of Undaria pinnatifida. It holds 3 reactions and 6 genes.

reaction | equation | compartment | EC | gene rule | PMID
L-Ascorbate:hydrogen-peroxide oxidoreductase | 2 L-ascorbate + hydrogen peroxide → L-ascorbate + dehydroascorbate + 2 H2O | cytosol | - | (UNPIN0487CG0100 and UNPIN2705CG0030) or (UNPIN0382CG0040 and UNPIN1988CG0010) or (UNPIN0054CG0370) or (UNPIN0012CG0260) or (UNPIN0012CG0260 and UNPIN0054CG0370 and UNPIN0382CG0040 and UNPIN1988CG0010) or (UNPIN0054CG0370 and UNPIN0382CG0040 and UNPIN1988CG0010) | -
RXN-12869 | 2 dehydroascorbate + dioxygen → 2 cyclic-2,3-O-oxalyl-L-threonate | cytosol | - | - | -
RXN-12872 | cyclic-2,3-O-oxalyl-L-threonate → cyclic- 3,4-O-oxalyl-L-threonate | cytosol | - | - | -

Genes: UNPIN0487CG0100, UNPIN2705CG0030, UNPIN0382CG0040, UNPIN1988CG0010, UNPIN0054CG0370, UNPIN0012CG0260